Organism: Utricularia gibba
Source: MapMan bin assignment (PLAZA 5.0)

Genes assigned to this bin (1):
- unitig_747.g22002

MapMan bin: Protein biosynthesis > ribosome biogenesis > rRNA biosynthesis > post-transcriptional rRNA modification > methylation > C/D small nucleolar ribonucleoprotein (snoRNP) rRNA methylation complex > snoRNP scaffold component Nop58
Identifier: 17.1.1.2.1.5.3
Parent bin: Protein biosynthesis > ribosome biogenesis > rRNA biosynthesis > post-transcriptional rRNA modification > methylation > C/D small nucleolar ribonucleoprotein (snoRNP) rRNA methylation complex
